Solute transport > channels > VIC superfamily > voltage-gated potassium cation channel (AKT/SKOR/GORK)
Oryza sativa ssp. indica, MapMan bin assignment (PLAZA 5.0)

Identifier: 24.3.2.2
Parent bin: Solute transport > channels > VIC superfamily

Genes assigned to this bin (10):
OsR498G0100393600.01, OsR498G0510891800.01, OsR498G0713610100.01, OsR498G0101651000.01, OsR498G0408649400.01, OsR498G0102018500.01, OsR498G0612008200.01, OsR498G0612017700.01, OsR498G0203322200.01, OsR498G0101903500.01
